# RNA degradation - Bathymodiolus thermophilus thioautotrophic gill symbiont
KEGG pathway bthg03018
Organism: Bathymodiolus thermophilus thioautotrophic gill symbiont (Prokaryotes > Bacteria > other Gammaproteobacteria > unclassified Gammaproteobacteria)
The steps and any description are KEGG's general ones. This genome's genes are matched to them by orthology.
Class: Genetic Information Processing > Folding, sorting and degradation

## Genes
  MS2017_0554: RNA pyrophosphohydrolase [K08311; EC 3.6.1.-]
  MS2017_0856: ribonuclease E [K08300; EC 3.1.26.12]
  MS2017_1521: Enolase [K01689; EC 4.2.1.11]
  MS2017_1947: ATP-dependent RNA helicase RhlE [K11927; EC 5.6.2.7]
  MS2017_1227: Ribonuclease R [K12573; EC 3.1.13.1]
  MS2017_0263: ATP-dependent RNA helicase DeaD [K05592; EC 5.6.2.7]
  MS2017_1128: ATP-dependent DNA helicase RecQ [K03654; EC 5.6.2.4]
  MS2017_1248: Transcription termination factor Rho [K03628]
  MS2017_1517: Chaperone protein DnaK [K04043]
  MS2017_1007: molecular chaperone GroEL [K04077; EC 5.6.1.7]
  MS2017_1245: poly(A) polymerase [K00970; EC 2.7.7.19]
